A KEGG organism pathway
Organism: Pseudomonas phenolilytica (Prokaryotes > Bacteria > other Gammaproteobacteria > Pseudomonas)
Projected from a reference pathway through KEGG orthologs, so not all of it need apply to this organism.

Genes:
- fliE (HU825_17935): flagellar hook-basal body complex protein FliE [K02408]
- fliE (HU825_05640): flagellar hook-basal body complex protein FliE [K02408]
- fliF (HU825_17930): flagellar M-ring protein FliF [K02409]
- fliF (HU825_05645): flagellar M-ring protein FliF [K02409]
- fliG (HU825_17925): flagellar motor switch protein FliG [K02410]
- fliG (HU825_05650): flagellar motor switch protein FliG [K02410]
- fliH (HU825_17920): flagellar assembly protein FliH [K02411]
- HU825_05655: flagellar assembly protein H [K02411]
- fliI (HU825_17915): flagellar protein export ATPase FliI [K02412; EC 7.4.2.8]
- fliI (HU825_05660): flagellar protein export ATPase FliI [K02412; EC 7.4.2.8]
- fliJ (HU825_17910): flagella biosynthesis chaperone FliJ [K02413]
- HU825_17890: flagellar hook-length control protein FliK [K02414]
- fliL (HU825_17885): flagellar basal body-associated protein FliL [K02415]
- fliL (HU825_04105): flagellar basal body-associated protein FliL [K02415]
- fliM (HU825_17880): flagellar motor switch protein FliM [K02416]
- HU825_05630: FliM/FliN family flagellar motor switch protein [K02416]
- fliN (HU825_17875): flagellar motor switch protein FliN [K02417]
- fliN (HU825_05625): flagellar motor switch protein FliN [K02417]
- fliO (HU825_17870): flagellar biosynthetic protein FliO [K02418]
- fliP (HU825_17865): flagellar type III secretion system pore protein FliP [K02419]
- fliP (HU825_05620): flagellar type III secretion system pore protein FliP [K02419]
- fliQ (HU825_17860): flagellar biosynthesis protein FliQ [K02420]
- HU825_05615: flagellar biosynthetic protein FliQ [K02420]
- fliR (HU825_17855): flagellar type III secretion system protein FliR [K02421]
- fliR (HU825_05610): flagellar biosynthetic protein FliR [K02421]
- flhA (HU825_17840): flagellar biosynthesis protein FlhA [K02400]
- HU825_05600: FHIPEP family type III secretion protein [K02400]
- flhB (HU825_17850): flagellar type III secretion system protein FlhB [K02401]
- flhB (HU825_05605): flagellar type III secretion system protein FlhB [K02401]
- flgA (HU825_18560): flagellar basal body P-ring formation protein FlgA [K02386]
- flgB (HU825_18545): flagellar basal body rod protein FlgB [K02387]
- flgB (HU825_05740): flagellar basal body rod protein FlgB [K02387]
- flgC (HU825_18540): flagellar basal body rod protein FlgC [K02388]
- flgC (HU825_05745): flagellar basal body rod protein FlgC [K02388]
- flgD (HU825_18535): flagellar hook assembly protein FlgD [K02389]
- flgD (HU825_05750): flagellar hook assembly protein FlgD [K02389]
- HU825_18530: flagellar hook protein FlgE [K02390]
- flgE (HU825_05755): flagellar basal body protein FlgE [K02390]
- flgF (HU825_18525): flagellar basal-body rod protein FlgF [K02391]
- HU825_05760: flagellar basal body rod protein FlgF [K02391]
- flgG (HU825_18520): flagellar basal-body rod protein FlgG [K02392]
- flgG (HU825_05765): flagellar basal-body rod protein FlgG [K02392]
- flgH (HU825_18515): flagellar basal body L-ring protein FlgH [K02393]
- flgH (HU825_05770): flagellar basal body L-ring protein FlgH [K02393]
- HU825_18510: flagellar basal body P-ring protein FlgI [K02394]
- HU825_05775: flagellar basal body P-ring protein FlgI [K02394]
- flgJ (HU825_18505): flagellar assembly peptidoglycan hydrolase FlgJ [K02395]
- flgK (HU825_18500): flagellar hook-associated protein FlgK [K02396]
- flgK (HU825_05785): flagellar hook-associated protein FlgK [K02396]
- flgL (HU825_18495): flagellar hook-associated protein FlgL [K02397]
- flgL (HU825_05790): flagellar hook-associated protein FlgL [K02397]
- HU825_10000: OmpA family protein [K21218]
- HU825_13470: flagellin [K02406]
- lafA (HU825_05730): lateral flagellin LafA [K02406]
- fliD (HU825_13480): flagellar filament capping protein FliD [K02407]
- fliD (HU825_05680): flagellar filament capping protein FliD [K02407]
- fliS (HU825_13485): flagellar export chaperone FliS [K02422]
- fliS (HU825_05685): flagellar export chaperone FliS [K02422]
- HU825_17705: flagellar protein FliT [K02423]
- HU825_17565: MotA/TolQ/ExbB proton channel family protein [K02556]
- HU825_17800: flagellar motor protein [K02556]
- motA (HU825_02830): flagellar motor stator protein MotA [K02556]
- motA (HU825_05710): flagellar motor stator protein MotA [K02556]
- HU825_17570: OmpA family protein [K02557]
- motD (HU825_17795): flagellar motor protein MotD [K02557]
- motB (HU825_02825): flagellar motor protein MotB [K02557]
- HU825_05715: OmpA family protein [K02557]
- flgM (HU825_18565): flagellar biosynthesis anti-sigma factor FlgM [K02398]
- flgM (HU825_05670): flagellar biosynthesis anti-sigma factor FlgM [K02398]
- HU825_18570: flagellar protein FlgN [K02399]
- rpoD (HU825_07450): RNA polymerase sigma factor RpoD [K03086]
- HU825_17700: sigma-54-dependent Fis family transcriptional regulator [K10941]
- HU825_09170: RNA polymerase factor sigma-54 [K03092]
- HU825_17690: sigma-54-dependent Fis family transcriptional regulator [K10943]
- HU825_05635: sigma-54-dependent Fis family transcriptional regulator [K10943]
- HU825_17825: RNA polymerase sigma factor FliA [K02405]
- HU825_05705: FliA/WhiG family RNA polymerase sigma factor [K02405]

This pathway is Flagellar assembly - Pseudomonas phenolilytica.
KEGG pathway pphn02040
Class: Cellular Processes > Cell motility
